A KEGG organism pathway
Organism: Planococcus versutus (Prokaryotes > Bacteria > Bacilli > Planococcus)
Derived from the reference map by orthology, which does not show that the pathway is active here.

## Reactions
* 4-Hydroxy-2-oxopentanoate => Pyruvate + Acetaldehyde. Acetaldehyde + Pyruvate <=> 4-Hydroxy-2-oxopentanoate (R00750, EC 4.1.3.39). Catalysed by 4-hydroxy 2-oxovalerate aldolase: I858_008610.
* Acetaldehyde <=> Acetyl-CoA. Acetaldehyde + CoA + NAD+ <=> Acetyl-CoA + NADH + H+ (R00228, EC 1.2.1.10). Catalysed by acetaldehyde/propanal dehydrogenase: I858_008615.
* 2-Hydroxy-5-methyl-cis,cis-muconate <=> 2-Oxo-5-methyl-cis-muconate (R05389, EC 5.3.2.6). Catalysed by 4-oxalocrotonate tautomerase: I858_010540.
* Propanal <=> Propanoyl-CoA. Propanal + NAD+ + CoA <=> Propanoyl-CoA + NADH + H+ (R09097, EC 1.2.1.87). Catalysed by acetaldehyde/propanal dehydrogenase: I858_008615.

The pathway described above: Xylene degradation - Planococcus versutus
KEGG pathway pll00622
Class: Metabolism > Xenobiotics biodegradation and metabolism
